A KEGG organism pathway
Organism: Aeromonas allosaccharophila (Prokaryotes > Bacteria > other Gammaproteobacteria > Aeromonas)
Projected from a reference pathway through KEGG orthologs, so not all of it need apply to this organism.

## Genes
I6G90_19165: M4 family metallopeptidase [K08604; EC 3.4.24.25]
gbpA (I6G90_18420): N-acetylglucosamine-binding protein A [K21712]

Name of this pathway: Vibrio cholerae infection - Aeromonas allosaccharophila
KEGG pathway aall05110
Class: Human Diseases > Infectious disease: bacterial

Cholera toxin (CTX) is one of the main virulence factors of Vibrio cholerae. Once secreted, CTX B-chain (CTXB) binds to ganglioside GM1 on the surface of the host's cells. After binding takes place, the entire CTX complex is carried from plasma membrane (PM) to endoplasmic reticulum (ER). In the ER, the A-chain (CTXA) is recognized by protein disulfide isomerase (PDI), unfolded, and delivered to the membrane where the membrane-associated ER-oxidase, Ero1, oxidizes PDI to release the CTXA into the protein-conducting channel, Sec61. CTXA is then retro-translocated to the cytosol and induces water and electrolyte secretion by increasing cAMP levels via adenylate cyclase (AC) to exert toxicity. Other than CTX, Vibrio cholerae generates several toxins that are perilous to eukaryotic cells. Zonula occludens toxin (ZOT) causes tight junction disruption through protein kinase C-dependent actin polymerization. RTX toxin (RtxA) causes actin depolymerization by covalently cross-linking actin monomers into dimers, trimers, and higher multimers. Vibrio cholerae cytolysin (VCC) is an important pore-forming toxin. The assembly of VCC anion channels in cells cause vacuolization and lysis.
